Glycine biosynthesis in Streptomyces alkaliphilus

Class: Amino-acid biosynthesis. Proteins placed by automatic annotation (unreviewed entries).

Sub-pathway: glycine from L-serine
Step 1 of 1: glycine hydroxymethyltransferase (EC 2.1.2.1). Genes: glyA (FNQ90_06190, A0A7W3TBN4), glyA (FNQ90_17790, A0A7W3Y2U5)
  (6R)-5,10-methylene-5,6,7,8-tetrahydrofolate + glycine + H2O = (6S)-5,6,7,8-tetrahydrofolate + L-serine [RHEA:15481]
